Organism: Medicago truncatula
Source: MapMan bin assignment (PLAZA 5.0)

Genes assigned to this bin (1):
- Medtr2g084285

MapMan bin: Protein biosynthesis > mRNA quality control > NMD Nonsense-Mediated Decay > SMG1C protein kinase complex > component SMG8
Identifier: 17.3.2.2.2
Parent bin: Protein biosynthesis > mRNA quality control > NMD Nonsense-Mediated Decay > SMG1C protein kinase complex
